Clade-specific metabolism > Brassicaceae > glucosinolate degradation > nitrilase
Physcomitrium patens, MapMan bin assignment (PLAZA 5.0)

Identifier: 30.1.2.5
Parent bin: Clade-specific metabolism > Brassicaceae > glucosinolate degradation

Genes assigned to this bin (1):
- LOC112274445 (bifunctional nitrilase/nitrile hydratase NIT4B)
